Pathway: Lipoic acid metabolism - Amphritea japonica
KEGG pathway ajp00785
Organism: Amphritea japonica (Prokaryotes > Bacteria > other Gammaproteobacteria > Amphritea)
The steps and any description are KEGG's general ones. This genome's genes are matched to them by orthology.
Class: Metabolism > Metabolism of cofactors and vitamins

Pyruvate oxidation, pyruvate => acetyl-CoA (module M00307, complete in this genome):
1. Pyruvate + Thiamin diphosphate => 2-(alpha-Hydroxyethyl)thiamine diphosphate. Pyruvate + Thiamin diphosphate <=> 2-(alpha-Hydroxyethyl)thiamine diphosphate + CO2 (R00014, EC 1.2.4.1). Catalysed by pyruvate dehydrogenase E1 component: aceE (AMJAP_0843).
2. 2-(alpha-Hydroxyethyl)thiamine diphosphate + Enzyme N6-(lipoyl)lysine <=> [Dihydrolipoyllysine-residue acetyltransferase] S-acetyldihydrolipoyllysine + Thiamin diphosphate (R03270, EC 1.2.4.1). Catalysed by pyruvate dehydrogenase E1 component: aceE.
3. [Dihydrolipoyllysine-residue acetyltransferase] S-acetyldihydrolipoyllysine => Acetyl-CoA + Enzyme N6-(dihydrolipoyl)lysine. Acetyl-CoA + Enzyme N6-(dihydrolipoyl)lysine <=> CoA + [Dihydrolipoyllysine-residue acetyltransferase] S-acetyldihydrolipoyllysine (R02569, EC 2.3.1.12). Catalysed by pyruvate dehydrogenase E2 component (dihydrolipoyllysine-residue acetyltransferase): AMJAP_0844.
* Alternative to steps 1-3: Pyruvate => Acetyl-CoA. Pyruvate + CoA + NAD+ <=> Acetyl-CoA + CO2 + NADH + H+ (R00209, EC 1.2.1.104). Catalysed by pyruvate dehydrogenase E1 component: aceE; dihydrolipoyl dehydrogenase: lpd (AMJAP_1385); pyruvate dehydrogenase E2 component (dihydrolipoyllysine-residue acetyltransferase): AMJAP_0844. Alternatively: 2 Reduced ferredoxin + Acetyl-CoA + CO2 + 2 H+ <=> 2 Oxidized ferredoxin + Pyruvate + CoA (R01196, EC 1.2.7.1). Catalysed by pyruvate-ferredoxin/flavodoxin oxidoreductase: nifJ (AMJAP_1720). Alternatively: Pyruvate + CoA + Oxidized flavodoxin <=> Acetyl-CoA + CO2 + Reduced flavodoxin (R10866, EC 1.2.8.1). Catalysed by pyruvate-ferredoxin/flavodoxin oxidoreductase: nifJ.
4. Enzyme N6-(dihydrolipoyl)lysine <=> Enzyme N6-(lipoyl)lysine. Enzyme N6-(dihydrolipoyl)lysine + NAD+ <=> Enzyme N6-(lipoyl)lysine + NADH + H+ (R07618, EC 1.8.1.4). Catalysed by dihydrolipoyl dehydrogenase: lpd.

Lipoic acid biosynthesis, plants and bacteria, octanoyl-ACP => dihydrolipoyl-E2/H (module M00881, complete in this genome):
1. Octanoyl-[acp] => [Lipoyl-carrier protein E2]-N6-octanoyl-L-lysine. Octanoyl-[acp] + Lipoyl-carrier protein E2 <=> [Lipoyl-carrier protein E2]-N6-octanoyl-L-lysine + Acyl-carrier protein (R12427, EC 2.3.1.181). Catalysed by lipoyl(octanoyl) transferase: lipB (AMJAP_0425).
2. [Lipoyl-carrier protein E2]-N6-octanoyl-L-lysine => Enzyme N6-(dihydrolipoyl)lysine. [Lipoyl-carrier protein E2]-N6-octanoyl-L-lysine + [Fe-S] cluster scaffold protein carrying a [4Fe-4S]2+ cluster + 2 S-Adenosyl-L-methionine + 2 Reduced [2Fe-2S] ferredoxin + 8 H+ <=> Enzyme N6-(dihydrolipoyl)lysine + [Fe-S] cluster scaffold protein + 2 Hydrogen sulfide + 4 Fe2+ + 2 L-Methionine + 2 5'-Deoxyadenosine + 2 Oxidized [2Fe-2S] ferredoxin (R12423, EC 2.8.1.8). Catalysed by lipoyl synthase: AMJAP_0426, AMJAP_2293.
3. From the substrate of step 1: Octanoyl-[acp] => [Glycine cleavage system H]-N6-octanoyl-L-lysine. Octanoyl-[acp] + Glycine cleavage system H <=> [Glycine cleavage system H]-N6-octanoyl-L-lysine + Acyl-carrier protein (R12428, EC 2.3.1.181). Catalysed by lipoyl(octanoyl) transferase: lipB.
4. [Glycine cleavage system H]-N6-octanoyl-L-lysine => Dihydrolipoylprotein. [Glycine cleavage system H]-N6-octanoyl-L-lysine + [Fe-S] cluster scaffold protein carrying a [4Fe-4S]2+ cluster + 2 S-Adenosyl-L-methionine + 2 Reduced [2Fe-2S] ferredoxin + 8 H+ <=> Dihydrolipoylprotein + [Fe-S] cluster scaffold protein + 2 Hydrogen sulfide + 4 Fe2+ + 2 L-Methionine + 2 5'-Deoxyadenosine + 2 Oxidized [2Fe-2S] ferredoxin (R12424, EC 2.8.1.8). Catalysed by lipoyl synthase: AMJAP_0426, AMJAP_2293.

Glycine cleavage system (module M00621, complete in this genome):
1. Glycine + Lipoylprotein <=> [Protein]-S8-aminomethyldihydrolipoyllysine + CO2 (R03425, EC 1.4.4.2). Catalysed by glycine cleavage system P protein (glycine dehydrogenase): AMJAP_2286, AMJAP_2550.
2. [Protein]-S8-aminomethyldihydrolipoyllysine + Tetrahydrofolate <=> Dihydrolipoylprotein + 5,10-Methylenetetrahydrofolate + Ammonia (R04125, EC 2.1.2.10). Catalysed by glycine cleavage system T protein (aminomethyltransferase): AMJAP_2292, AMJAP_3229.
3. Dihydrolipoylprotein <=> Lipoylprotein. Dihydrolipoylprotein + NAD+ <=> Lipoylprotein + NADH + H+ (R03815, EC 1.8.1.4). Catalysed by dihydrolipoyl dehydrogenase: lpd.
4. From the substrate of step 2: Glycine + Tetrahydrofolate => Ammonia + 5,10-Methylenetetrahydrofolate. Glycine + Tetrahydrofolate + NAD+ <=> 5,10-Methylenetetrahydrofolate + Ammonia + CO2 + NADH + H+ (R01221, EC 1.4.1.27). Catalysed by glycine cleavage system P protein (glycine dehydrogenase): AMJAP_2286, AMJAP_2550; dihydrolipoyl dehydrogenase: lpd; glycine cleavage system T protein (aminomethyltransferase): AMJAP_2292, AMJAP_3229; glycine cleavage system H protein: AMJAP_2287, AMJAP_3228.

Further reactions:
* Links Enzyme N6-(dihydrolipoyl)lysine + 2-Methylpropanoyl-CoA and [Dihydrolipoyllysine-residue (2-methylpropanoyl)transferase] S-(2-methylpropanoyl)dihydrolipoyllysine. 2-Methylpropanoyl-CoA + Enzyme N6-(dihydrolipoyl)lysine <=> CoA + [Dihydrolipoyllysine-residue (2-methylpropanoyl)transferase] S-(2-methylpropanoyl)dihydrolipoyllysine (R02662, EC 2.3.1.168). Catalysed by 2-oxoisovalerate dehydrogenase E2 component (dihydrolipoyl transacylase): AMJAP_2754.
* Links Enzyme N6-(dihydrolipoyl)lysine + (S)-2-Methylbutanoyl-CoA and [Dihydrolipoyllysine-residue (2-methylpropanoyl)transferase] S-(2-methylbutanoyl)dihydrolipoyllysine. (S)-2-Methylbutanoyl-CoA + Enzyme N6-(dihydrolipoyl)lysine <=> CoA + [Dihydrolipoyllysine-residue (2-methylpropanoyl)transferase] S-(2-methylbutanoyl)dihydrolipoyllysine (R03174, EC 2.3.1.168). Catalysed by 2-oxoisovalerate dehydrogenase E2 component (dihydrolipoyl transacylase): AMJAP_2754.
* Links Enzyme N6-(dihydrolipoyl)lysine + 3-Methylbutanoyl-CoA and [Dihydrolipoyllysine-residue (2-methylpropanoyl)transferase] S-(3-methylbutanoyl)dihydrolipoyllysine. 3-Methylbutanoyl-CoA + Enzyme N6-(dihydrolipoyl)lysine <=> CoA + [Dihydrolipoyllysine-residue (2-methylpropanoyl)transferase] S-(3-methylbutanoyl)dihydrolipoyllysine (R04097, EC 2.3.1.168). Catalysed by 2-oxoisovalerate dehydrogenase E2 component (dihydrolipoyl transacylase): AMJAP_2754.
* 2-Oxoglutarate + Thiamin diphosphate => 3-Carboxy-1-hydroxypropyl-ThPP. 2-Oxoglutarate + Thiamin diphosphate <=> 3-Carboxy-1-hydroxypropyl-ThPP + CO2 (R00621, EC 1.2.4.2). Catalysed by 2-oxoglutarate dehydrogenase E1 component: sucA (AMJAP_1383).
* 3-Carboxy-1-hydroxypropyl-ThPP + Enzyme N6-(lipoyl)lysine <=> [Dihydrolipoyllysine-residue succinyltransferase] S-succinyldihydrolipoyllysine + Thiamin diphosphate (R03316, EC 1.2.4.2). Catalysed by 2-oxoglutarate dehydrogenase E1 component: sucA.
* Links Thiamin diphosphate + 3-Methyl-2-oxobutanoic acid and 2-Methyl-1-hydroxypropyl-ThPP. 3-Methyl-2-oxobutanoic acid + Thiamin diphosphate <=> 2-Methyl-1-hydroxypropyl-ThPP + CO2 (R07599, EC 1.2.4.4). Catalysed by 2-oxoisovalerate dehydrogenase E1 component subunit alpha: pdhA (AMJAP_2752); 2-oxoisovalerate dehydrogenase E1 component subunit beta: pdhB (AMJAP_2753).
* Links 2-Methyl-1-hydroxypropyl-ThPP + Enzyme N6-(lipoyl)lysine and Thiamin diphosphate + [Dihydrolipoyllysine-residue (2-methylpropanoyl)transferase] S-(2-methylpropanoyl)dihydrolipoyllysine. 2-Methyl-1-hydroxypropyl-ThPP + Enzyme N6-(lipoyl)lysine <=> [Dihydrolipoyllysine-residue (2-methylpropanoyl)transferase] S-(2-methylpropanoyl)dihydrolipoyllysine + Thiamin diphosphate (R07600, EC 1.2.4.4). Catalysed by 2-oxoisovalerate dehydrogenase E1 component subunit alpha: pdhA; 2-oxoisovalerate dehydrogenase E1 component subunit beta: pdhB.
* Links Thiamin diphosphate + 4-Methyl-2-oxopentanoate and 3-Methyl-1-hydroxybutyl-ThPP. 4-Methyl-2-oxopentanoate + Thiamin diphosphate <=> 3-Methyl-1-hydroxybutyl-ThPP + CO2 (R07601, EC 1.2.4.4). Catalysed by 2-oxoisovalerate dehydrogenase E1 component subunit alpha: pdhA; 2-oxoisovalerate dehydrogenase E1 component subunit beta: pdhB.
* Links 3-Methyl-1-hydroxybutyl-ThPP + Enzyme N6-(lipoyl)lysine and Thiamin diphosphate + [Dihydrolipoyllysine-residue (2-methylpropanoyl)transferase] S-(3-methylbutanoyl)dihydrolipoyllysine. 3-Methyl-1-hydroxybutyl-ThPP + Enzyme N6-(lipoyl)lysine <=> [Dihydrolipoyllysine-residue (2-methylpropanoyl)transferase] S-(3-methylbutanoyl)dihydrolipoyllysine + Thiamin diphosphate (R07602, EC 1.2.4.4). Catalysed by 2-oxoisovalerate dehydrogenase E1 component subunit alpha: pdhA; 2-oxoisovalerate dehydrogenase E1 component subunit beta: pdhB.
* Links Thiamin diphosphate + (S)-3-Methyl-2-oxopentanoic acid and 2-Methyl-1-hydroxybutyl-ThPP. (S)-3-Methyl-2-oxopentanoic acid + Thiamin diphosphate <=> 2-Methyl-1-hydroxybutyl-ThPP + CO2 (R07603, EC 1.2.4.4). Catalysed by 2-oxoisovalerate dehydrogenase E1 component subunit alpha: pdhA; 2-oxoisovalerate dehydrogenase E1 component subunit beta: pdhB.
* Links 2-Methyl-1-hydroxybutyl-ThPP + Enzyme N6-(lipoyl)lysine and Thiamin diphosphate + [Dihydrolipoyllysine-residue (2-methylpropanoyl)transferase] S-(2-methylbutanoyl)dihydrolipoyllysine. 2-Methyl-1-hydroxybutyl-ThPP + Enzyme N6-(lipoyl)lysine <=> [Dihydrolipoyllysine-residue (2-methylpropanoyl)transferase] S-(2-methylbutanoyl)dihydrolipoyllysine + Thiamin diphosphate (R07604, EC 1.2.4.4). Catalysed by 2-oxoisovalerate dehydrogenase E1 component subunit alpha: pdhA; 2-oxoisovalerate dehydrogenase E1 component subunit beta: pdhB.
* [Dihydrolipoyllysine-residue succinyltransferase] S-glutaryldihydrolipoyllysine => Enzyme N6-(dihydrolipoyl)lysine + Glutaryl-CoA. Glutaryl-CoA + Enzyme N6-(dihydrolipoyl)lysine <=> CoA + [Dihydrolipoyllysine-residue succinyltransferase] S-glutaryldihydrolipoyllysine (R02571, EC 2.3.1.61). Catalysed by 2-oxoglutarate dehydrogenase E2 component (dihydrolipoamide succinyltransferase): sucB (AMJAP_1384).
* [Dihydrolipoyllysine-residue succinyltransferase] S-succinyldihydrolipoyllysine => Succinyl-CoA + Enzyme N6-(dihydrolipoyl)lysine. Succinyl-CoA + Enzyme N6-(dihydrolipoyl)lysine <=> CoA + [Dihydrolipoyllysine-residue succinyltransferase] S-succinyldihydrolipoyllysine (R02570, EC 2.3.1.61). Catalysed by 2-oxoglutarate dehydrogenase E2 component (dihydrolipoamide succinyltransferase): sucB.
* (R)-Lipoate => Lipoyl-AMP. ATP + (R)-Lipoate <=> Diphosphate + Lipoyl-AMP (R07770, EC 6.3.1.20). Catalysed by lipoate---protein ligase: lplA (AMJAP_0826).
* Octanoic acid => [Lipoyl-carrier protein E2]-N6-octanoyl-L-lysine. ATP + Octanoic acid + Lipoyl-carrier protein E2 <=> [Lipoyl-carrier protein E2]-N6-octanoyl-L-lysine + AMP + Diphosphate (R12429, EC 6.3.1.20). Catalysed by lipoate---protein ligase: lplA.
* (R)-Lipoate => Lipoylprotein. ATP + (R)-Lipoate + Glycine cleavage system H <=> Lipoylprotein + AMP + Diphosphate (R12433, EC 6.3.1.20). Catalysed by lipoate---protein ligase: lplA.
* Dihydrolipoate => Dihydrolipoyl-AMP. ATP + Dihydrolipoate <=> Dihydrolipoyl-AMP + Diphosphate (R12434). Catalysed by lipoate---protein ligase: lplA.
* (R)-Lipoate => Enzyme N6-(lipoyl)lysine. ATP + (R)-Lipoate + Lipoyl-carrier protein E2 <=> Enzyme N6-(lipoyl)lysine + AMP + Diphosphate (R12449, EC 6.3.1.20). Catalysed by lipoate---protein ligase: lplA.

Modules complete in this genome:
* Glycine cleavage system (M00621)
* Pyruvate oxidation, pyruvate => acetyl-CoA (M00307)
* Lipoic acid biosynthesis, plants and bacteria, octanoyl-ACP => dihydrolipoyl-E2/H (M00881)
